Organism: Halobacterium salinarum NRC-1 ATCC 700922, genome GCF_000006805.1 (Euryarchaeota); 5 of 9 orthologous groups of one pathway present.

- FolE2, GTP cyclohydrolase II (COG1469; EC 3.5.4.16): VNG_RS07375 (WP_010903394.1, 311 aa)
  GTP + H2O = 7,8-dihydroneopterin 3'-triphosphate + formate + H(+)
- NIF3, GTP cyclohydrolase II (COG0327; EC 3.5.4.16): VNG_RS06840 (WP_010903288.1, 253 aa)
  GTP + H2O = 7,8-dihydroneopterin 3'-triphosphate + formate + H(+)
- PhoA, Alkaline phosphatase (COG1785; EC 3.1.3.1): VNG_RS11575 (WP_010904149.1, 473 aa)
  a phosphate monoester + H2O = an alcohol + phosphate
- FolP, Dihydropteroate synthase (COG0294; EC 2.5.1.15): VNG_RS01605 (WP_010902259.1, 815 aa), VNG_RS05245 (WP_012289314.1, 372 aa)
  (7,8-dihydropterin-6-yl)methyl diphosphate + 4-aminobenzoate = 7,8-dihydropteroate + diphosphate
- FolC, Folylpolyglutamate synthase/Dihydrofolate synthase (COG0285; EC 6.3.2.12;EC 6.3.2.17): VNG_RS01605 (WP_010902259.1, 815 aa)
  7,8-dihydropteroate + L-glutamate + ATP = 7,8-dihydrofolate + ADP + phosphate + H(+); (6S)-5,6,7,8-tetrahydrofolyl-(gamma-L-Glu)(n) + L-glutamate + ATP = (6S)-5,6,7,8-tetrahydrofolyl-(gamma-L-Glu)(n+1) + ADP + phosphate + H(+)
Not found in this genome: FolE (COG0302), FolB (COG1539), FolK (COG0801), FolA (COG0262)

Pathway or system: Folate biosynthesis.
